Organism: Pyrofollis japonicus YC29, genome GCF_033097485.1 (Crenarchaeota); 5 of 9 orthologous groups of one pathway present.

- NadA, Quinolinate synthase (COG0379; EC 2.5.1.72): SBG41_RS04155 (WP_317896292.1, 314 aa)
- NadC, Nicotinate-nucleotide pyrophosphorylase (COG0157; EC 2.4.2.19): SBG41_RS02510 (WP_317895970.1, 292 aa), SBG41_RS04160 (WP_317896293.1, 291 aa)
- PncB, Nicotinate phosphoribosyltransferase (COG1488; EC 6.3.4.21): SBG41_RS05275 (WP_317894511.1, 396 aa)
- NadE, NAD+ synthase (COG0171; EC 6.3.1.5): SBG41_RS01755 (WP_317895829.1, 276 aa)
- NadR, Nicotinamide mononucleotide adenylyltransferase (COG1056; EC 2.7.7.1): SBG41_RS04750 (WP_317896402.1, 193 aa), SBG41_RS07125 (WP_317894866.1, 176 aa)
Not found in this genome: NadB (COG0029), NadD (COG1057), PncC (COG1546), NadR3 (COG3172)

Pathway or system: NAD biosynthesis.
